Organism: Xaviernesmea oryzae. Proteins placed by automatic annotation (unreviewed entries).

Member: gamma-glutamyltransferase (EC 2.3.2.2); glutathione gamma-glutamate hydrolase (EC 3.4.19.13). Genes: BJF93_11090 (A0A1Q9AW81)
  an N-terminal (5-L-glutamyl)-[peptide] + an alpha-amino acid = 5-L-glutamyl amino acid + an N-terminal L-alpha-aminoacyl-[peptide] [RHEA:23904]
  glutathione + H2O = L-cysteinylglycine + L-glutamate [RHEA:28807]
  an S-substituted glutathione + H2O = an S-substituted L-cysteinylglycine + L-glutamate [RHEA:59468]

Pathway: glutathione metabolism (sulfur metabolism) in Xaviernesmea oryzae.
